Organism: Flavobacterium chungangense. Proteins placed by automatic annotation (unreviewed entries).

Sub-pathway: malonyl-CoA from acetyl-CoA
Step 1 of 1: biotin carboxylase (EC 6.3.4.14). Genes: FLACHUCJ7_03036 (A0A6V6Z4Y8)
  N(6)-biotinyl-L-lysyl-[protein] + hydrogencarbonate + ATP = N(6)-carboxybiotinyl-L-lysyl-[protein] + ADP + phosphate + H(+) [RHEA:13501]
Step 1 of 1: acetyl-CoA carboxytransferase (EC 2.1.3.15). Genes: accD (FLACHUCJ7_01725, A0A6V6YX24), accA (FLACHUCJ7_03067, A0A6V6Z5P3)
  N(6)-carboxybiotinyl-L-lysyl-[protein] + acetyl-CoA = N(6)-biotinyl-L-lysyl-[protein] + malonyl-CoA [RHEA:54728]

Pathway: malonyl-CoA biosynthesis (lipid metabolism) in Flavobacterium chungangense.
